Pentose and glucuronate interconversions in unclassified Bacteroides (metagenomic species pangenome msp_1982)
Subsystem of Gut microbiome atlas model msp_1982, a genome-scale metabolic model of unclassified Bacteroides (metagenomic species pangenome msp_1982). It holds 8 reactions.
The model file names no subsystems; reactions are grouped by the subsystem or pathway that their identifiers have in BiGG, VMH, KEGG or MetaCyc, so a group may be only a fragment of its pathway.

reaction | equation | compartment | EC | gene rule | PMID
rxn00211: UDPglucose:NAD+ oxidoreductase | H2O + 2 NAD + UDP-glucose → 2 NADH + 3 H+ + UDPglucuronate | cytosol | 1.1.1.22 | - | -
rxn01041: D-xylose:NAD+ 1-oxidoreductase | NAD + Xylose ⇌ NADH + H+ + D-Xylonolactone | cytosol | 1.1.1.175, 1.1.1.121 | - | -
rxn01042: D-xylose:NADP+ 1-oxidoreductase | NADP + Xylose ⇌ NADPH + H+ + D-Xylonolactone | cytosol | 1.1.1.179 | - | -
rxn01114: ATP:D-ribulose 5-phosphotransferase | ATP + D-Ribulose → ADP + D-Ribulose5-phosphate | cytosol | 2.7.1.16, 2.7.1.47 | - | -
rxn01199: ATP:D-xylulose 5-phosphotransferase | ATP + D-Lyxulose → ADP + D-Xylulose5-phosphate | cytosol | 2.7.1.17 | - | -
rxn01390: ATP:L-rhamnulose 1-phosphotransferase | ATP + L-Lyxulose ⇌ ADP + L-Xylulose 1-phosphate | cytosol | 2.7.1.5 | - | -
rxn01763: ATP:L-ribulose 5-phosphotransferase | ATP + L-Ribulose → ADP + L-ribulose-5-phosphate | cytosol | 2.7.1.16 | - | -
rxn06005: beta-D-Glucuronoside glucuronosohydrolase | H2O + Glucuronide → Alcohol + Glucuronate | cytosol | 3.2.1.31 | - | -